Propanoate metabolism in unclassified Clostridiales 4 (metagenomic species pangenome msp_0673)
Subsystem of Gut microbiome atlas model msp_0673, a genome-scale metabolic model of unclassified Clostridiales 4 (metagenomic species pangenome msp_0673). It holds 8 reactions.
The model file names no subsystems; reactions are grouped by the subsystem or pathway that their identifiers have in BiGG, VMH, KEGG or MetaCyc, so a group may be only a fragment of its pathway.

reaction | equation | compartment | EC | gene rule | PMID
rxn00675: Propinol adenylate:CoA ligase (AMP-forming) | CoA + Propionyladenylate => AMP + Propionyl-CoA | cytosol | 6.2.1.1, 6.2.1.17 | - | -
rxn00670: acetyl-CoA:phosphate acetyltransferase | Phosphate + H+ + Propionyl-CoA <=> CoA + Propionyl phosphate | cytosol | 2.3.1.8 | - | -
rxn00985: ATP:acetate phosphotransferase | ADP + Propionyl phosphate => ATP + H+ + Propionate | cytosol | 2.7.2.1, 2.7.2.15 | - | -
rxn00741: 2-Hydroxybutyrate:NAD+ oxidoreductase | NADH + H+ + 2-Oxobutyrate => NAD + 2-Hydroxybutyrate | cytosol | 1.1.1.27 | - | -
rxn00748: Glycerone-phosphate phospho-lyase | Glycerone-phosphate => Phosphate + H+ + 2-Oxopropanal | cytosol | 4.2.3.3 | - | -
rxn00986: Propanoate:CoA ligase (AMP-forming) | PPi + Propionyladenylate => ATP + H+ + Propionate | cytosol | 6.2.1.1, 6.2.1.17 | - | -
rxn01615: Propane-1,2-diol:NAD+ oxidoreductase | NADH + H+ + L-Lactaldehyde => NAD + 1,2-Propanediol | cytosol | 1.1.1.77 | - | -
rxn04794: Acetyl-CoA:formate C-acetyltransferase | CoA + 2-Oxobutyrate => Formate + Propionyl-CoA | cytosol | 2.3.1.54 | - | -